Butanoate metabolism in Salimicrobium flavidum DSM 23127
Subsystem of EMBL GEMs Salimicrobium flavidum DSM 23127, a genome-scale metabolic model of Salimicrobium flavidum DSM 23127. It holds 4 reactions and 4 genes.
The model file names no subsystems; reactions are grouped by the subsystem or pathway that their identifiers have in BiGG, VMH, KEGG or MetaCyc, so a group may be only a fragment of its pathway.

reaction | equation | compartment | EC | gene rule | PMID
R R  butanediol dehydrogenase | NAD+ + R R 2 3 Butanediol ⇌ H+ + NADH + R Acetoin | cytosol | 1.1.1.4 | WP_076559852.1 | -
Butyrate kinase | ATP + Butyrate (n-C4:0) → ADP + Butanoyl phosphate | cytosol | 2.7.2.7 | WP_076556442.1 | -
Phosphate butyryltransferase | Butanoyl-CoA + Phosphate ⇌ CoA + Butanoyl phosphate | cytosol | 2.3.1.19 | WP_076556440.1 or WP_076557224.1 | -
HCO3 equilibration reaction | CO2 + H2O ⇌ H+ + Bicarbonate | cytosol | 4.2.1.1 | none (spontaneous) | -

Genes: WP_076559852.1, WP_076556442.1, WP_076556440.1, WP_076557224.1